D-ribose degradation in Comamonas piscis

Class: Carbohydrate metabolism. Proteins placed by automatic annotation (unreviewed entries).

Sub-pathway: D-ribose 5-phosphate from beta-D-ribopyranose
Step 1 of 2: D-ribose pyranase (EC 5.4.99.62). Genes: rbsD (HS961_01135, A0A7G5EC24)
  beta-D-ribopyranose = beta-D-ribofuranose [RHEA:25432]

Not placed at a step:
Member: deoxyribokinase (EC 2.7.1.229). Genes: deoK (HS961_01140, A0A7G5ENI8)
  2-deoxy-D-ribose + ATP = 2-deoxy-D-ribose 5-phosphate + ADP + H(+) [RHEA:30871]
